ACLY: predicted functional interactions
Reactome functional interaction network. Organism: Homo sapiens.

ACLY has a predicted functional interaction (classifier score) with CS (0.91), FASN (0.95), SQSTM1 (0.88).